One subsystem of EMBL GEMs Salinimonas chungwhensis DSM 16280, a genome-scale metabolic model of Salinimonas chungwhensis DSM 16280: 9 reactions and 12 genes.
The model file names no subsystems; reactions are grouped by the subsystem or pathway that their identifiers have in BiGG, VMH, KEGG or MetaCyc, so a group may be only a fragment of its pathway.

- NADP+ + D-Serine <=> 2-Aminomalonate semialdehyde + H+ + NADPH in the cytosol. D-serine dehydrogenase, encoded by WP_018982949.1 or WP_018983284.1.
- NADP+ + L-Serine <=> 2-Aminomalonate semialdehyde + H+ + NADPH in the cytosol. L-serine dehydrogenase (EC 1.1.1.276), encoded by WP_018982949.1 or WP_018983144.1 or WP_018983284.1.
- 3-Phospho-D-glycerate + NAD+ => 3-Phosphohydroxypyruvate + H+ + NADH in the cytosol. Phosphoglycerate dehydrogenase (EC 1.1.1.95), encoded by WP_018983204.1.
- 3-Phosphohydroxypyruvate + L-Glutamate => 2-Oxoglutarate + O-Phospho-L-serine in the cytosol. Phosphoserine transaminase (EC 2.6.1.52), encoded by WP_018981834.1.
- H2O + O-Phospho-L-serine => Phosphate + L-Serine in the cytosol. Phosphoserine phosphatase (L-serine) (EC 3.1.3.3), encoded by WP_018982301.1 or WP_018982973.1.
- L-Serine + 5,6,7,8-Tetrahydrofolate <=> Glycine + H2O + 5,10-Methylenetetrahydrofolate in the cytosol. Glycine hydroxymethyltransferase, reversible (EC 2.1.2.1), encoded by WP_018982966.1.
- Acetyl-CoA + Glycine <=> L-2-Amino-3-oxobutanoate + CoA in the cytosol. Glycine C-acetyltransferase (EC 2.3.1.37), encoded by WP_018984329.1.
- L-Serine => Ammonium + Pyruvate in the cytosol. L-serine deaminase (EC 4.3.1.19), encoded by WP_018981725.1 or WP_018982251.1.
- NAD+ + L-Threonine => L-2-Amino-3-oxobutanoate + H+ + NADH in the cytosol. L-threonine dehydrogenase (EC 1.1.1.103), encoded by WP_018984328.1.

Genes: WP_018982949.1, WP_018983284.1, WP_018982966.1, WP_018984329.1, WP_018983144.1, WP_018983204.1, WP_018981834.1, WP_018982301.1, WP_018982973.1, WP_018981725.1, WP_018982251.1, WP_018984328.1

Subsystem: Glycine and Serine Metabolism